MapMan bin: Protein homeostasis > ubiquitin-proteasome system > ubiquitin-fold protein deconjugation > ubiquitin deconjugation > OTU deubiquitinase activities > deubiquitinase (OTU3-4)
Species: Hordeum vulgare
Database: MapMan bin assignment (PLAZA 5.0)
Identifier: 19.2.3.1.2.3
Parent bin: Protein homeostasis > ubiquitin-proteasome system > ubiquitin-fold protein deconjugation > ubiquitin deconjugation > OTU deubiquitinase activities

Genes assigned to this bin (5):
- Horvu_MOREX_5H01G486600
- Horvu_MOREX_4H01G335500
- Horvu_MOREX_5H01G633300
- Horvu_MOREX_3H01G552300
- Horvu_MOREX_5H01G424800
